Organism: Litomosoides sigmodontis. Proteins placed by automatic annotation (unreviewed entries).

Sub-pathway: pyruvate from L-alanine
Step 1 of 1: alanine transaminase (EC 2.6.1.2). Genes: NLS_LOCUS9805 (A0A3P7K7B1)
  L-alanine + 2-oxoglutarate = pyruvate + L-glutamate [RHEA:19453]

Pathway: L-alanine degradation via transaminase pathway (amino-acid degradation) in Litomosoides sigmodontis.
